Pathway: Ubiquinone and other terpenoid-quinone biosynthesis - Chryseobacterium sp. StRB126
KEGG pathway chz00130
Organism: Chryseobacterium sp. StRB126 (Prokaryotes > Bacteria > Bacteroidota > Chryseobacterium)
The steps and any description are KEGG's general ones. This genome's genes are matched to them by orthology.
Class: Metabolism > Metabolism of cofactors and vitamins

## Menaquinone biosynthesis, chorismate (+ polyprenyl-PP) => menaquinol (module M00116, partly present)
1. Chorismate <=> Isochorismate (R01717, EC 5.4.4.2). Catalysed by isochorismate synthase: CHSO_3758.
2. Isochorismate => 2-Succinyl-5-enolpyruvyl-6-hydroxy-3-cyclohexene-1-carboxylate. Isochorismate + 2-Oxoglutarate <=> 2-Succinyl-5-enolpyruvyl-6-hydroxy-3-cyclohexene-1-carboxylate + CO2 (R08165, EC 2.2.1.9). Catalysed by 2-succinyl-5-enolpyruvyl-6-hydroxy-3-cyclohexene-1-carboxylate synthase: menD (CHSO_0669).
3. 2-Succinyl-5-enolpyruvyl-6-hydroxy-3-cyclohexene-1-carboxylate => (1R,6R)-6-Hydroxy-2-succinylcyclohexa-2,4-diene-1-carboxylate. Reaction R08166. No gene is listed for this step.
4. (1R,6R)-6-Hydroxy-2-succinylcyclohexa-2,4-diene-1-carboxylate => 2-Succinylbenzoate. 2-Succinylbenzoate + H2O <=> (1R,6R)-6-Hydroxy-2-succinylcyclohexa-2,4-diene-1-carboxylate (R04031, EC 4.2.1.113). Catalysed by o-succinylbenzoate synthase: CHSO_3790.
5. 2-Succinylbenzoate => 2-Succinylbenzoyl-CoA. ATP + 2-Succinylbenzoate + CoA <=> AMP + Diphosphate + 2-Succinylbenzoyl-CoA (R04030, EC 6.2.1.26). Catalysed by o-succinylbenzoate---CoA ligase: CHSO_4284.
6. 2-Succinylbenzoyl-CoA <=> 1,4-Dihydroxy-2-naphthoyl-CoA. 2-Succinylbenzoyl-CoA <=> 1,4-Dihydroxy-2-naphthoyl-CoA + H2O (R07263, EC 4.1.3.36). Catalysed by naphthoate synthase: menB (CHSO_2759).
7. 1,4-Dihydroxy-2-naphthoyl-CoA => 1,4-Dihydroxy-2-naphthoate. 1,4-Dihydroxy-2-naphthoyl-CoA + H2O <=> 1,4-Dihydroxy-2-naphthoate + CoA (R07262, EC 3.1.2.28). Catalysed by 1,4-dihydroxy-2-naphthoyl-CoA hydrolase: CHSO_3757.
8. 1,4-Dihydroxy-2-naphthoate + all-trans-Polyprenyl diphosphate => Demethylmenaquinol. all-trans-Polyprenyl diphosphate + 1,4-Dihydroxy-2-naphthoate <=> Demethylmenaquinol + Diphosphate + CO2 (R10757, EC 2.5.1.74). Catalysed by 1,4-dihydroxy-2-naphthoate polyprenyltransferase: menA (CHSO_2758).
9. Demethylmenaquinol => Menaquinol. Demethylmenaquinol + S-Adenosyl-L-methionine <=> Menaquinol + S-Adenosyl-L-homocysteine (R09736, EC 2.1.1.163). Catalysed by demethylmenaquinone methyltransferase / 2-methoxy-6-polyprenyl-1,4-benzoquinol methylase: ubiE (CHSO_1744).

## Further reactions
2-Methoxy-6-all-trans-polyprenyl-1,4-benzoquinol => 5-Methoxy-2-methyl-3-(all-trans-polyprenyl)benzene-1,4-diol. S-Adenosyl-L-methionine + 2-Methoxy-6-all-trans-polyprenyl-1,4-benzoquinol <=> S-Adenosyl-L-homocysteine + 5-Methoxy-2-methyl-3-(all-trans-polyprenyl)benzene-1,4-diol (R09737, EC 2.1.1.201). Catalysed by demethylmenaquinone methyltransferase / 2-methoxy-6-polyprenyl-1,4-benzoquinol methylase: ubiE.
Phylloquinone => Phylloquinol. Phylloquinone + NADH + H+ <=> Phylloquinol + NAD+ (R03816, EC 1.6.5.2). Catalysed by NAD(P)H dehydrogenase (quinone): CHSO_2553.
Menaquinone => Menaquinol. Menaquinone + H+ + NADH <=> Menaquinol + NAD+ (R02964, EC 1.6.5.2). Catalysed by NAD(P)H dehydrogenase (quinone): CHSO_2553.
3-(4-Hydroxyphenyl)pyruvate => Homogentisate. 3-(4-Hydroxyphenyl)pyruvate + Oxygen <=> Homogentisate + CO2 (R02521, EC 1.13.11.27). Catalysed by 4-hydroxyphenylpyruvate dioxygenase: CHSO_1205.
2-Polyprenyl-6-methoxy-1,4-benzoquinone + S-Adenosyl-L-methionine <=> 2-Polyprenyl-3-methyl-6-methoxy-1,4-benzoquinone + S-Adenosyl-L-homocysteine (R08774). Catalysed by demethylmenaquinone methyltransferase / 2-methoxy-6-polyprenyl-1,4-benzoquinol methylase: ubiE.
